# autosomal recessive cerebral arteriopathy with subcortical infarcts and leukoencephalopathy 2

Organism: Mus musculus
Source: Rat Genome Database disease ontology annotations
Evidence codes: ISO sequence orthology

A CADASIL characterized by alopecia, spondylosis, and progressive motor dysfunction and dementia. Onset is usually in the second or third decade that has material basis in homozygous or compound heterozygous mutation in the HTRA1 gene on chromosome 10q26.

Genes annotated directly (1):
- Htra1 (HtrA serine peptidase 1): ISO from OMIM; ISO from ClinVar PMID:19387015

Identifier: DOID:0061228
Synonyms: CARASIL2; CARASIL syndrome 2; CEREBRAL AUTOSOMAL RECESSIVE ARTERIOPATHY WITH SUBCORTICAL INFARCTS AND LEUKOENCEPHALOPATHY; Cerebrovascular Disease with Thin Skin, Alopecia, and Disc Disease; Familial Young-Adult-Onset Arteriosclerotic Leukoencephalopathy with Alopecia and Lumbago without Arterial Hypertension; HTRA1-RELATED CEREBRAL SMALL VESSEL DISEASE
Parent terms: is a autosomal recessive disease; is a spinal disease; is a CADASIL; is a cerebral infarction; is a Leukoencephalopathies; is a alopecia
